Pathway: Glutathione metabolism - Leuconostoc gasicomitatum
KEGG pathway lgs00480
Organism: Leuconostoc gasicomitatum (Prokaryotes > Bacteria > Bacilli > Leuconostoc)
Derived from the reference map by orthology, which does not show that the pathway is active here.
Class: Metabolism > Metabolism of other amino acids

Reactions:
L-Glutamate => gamma-L-Glutamyl-L-cysteine. ATP + L-Glutamate + L-Cysteine <=> ADP + Orthophosphate + gamma-L-Glutamyl-L-cysteine (R00894, EC 6.3.2.2). Catalysed by glutamate---cysteine ligase: gshA (LEGAS_0148).
NADPH + Glutathione disulfide => NADP+ + Glutathione. 2 Glutathione + NADP+ <=> Glutathione disulfide + NADPH + H+ (R00115, EC 1.8.1.7). Catalysed by glutathione reductase (NADPH): gshR1 (LEGAS_0088), gshR2 (LEGAS_0224), gshR3 (LEGAS_1861).
Glutathione => Glutathione disulfide. Hydrogen peroxide + 2 Glutathione <=> Glutathione disulfide + 2 H2O (R00274, EC 1.11.1.9). Catalysed by glutathione peroxidase: bsaA (LEGAS_1017).
Cys-Gly => Glycine + L-Cysteine. Cys-Gly + H2O <=> L-Cysteine + Glycine (R00899, EC 3.4.11.2). Catalysed by aminopeptidase N: pepN (LEGAS_1363).
R-S-Cysteinylglycine => S-Substituted L-cysteine + Glycine. R-S-Cysteinylglycine + H2O <=> S-Substituted L-cysteine + Glycine (R04951, EC 3.4.11.2). Catalysed by aminopeptidase N: pepN.
NADP+ => NADPH. 6-Phospho-D-gluconate + NADP+ <=> D-Ribulose 5-phosphate + CO2 + NADPH + H+ (R01528, EC 1.1.1.44). Catalysed by 6-phosphogluconate dehydrogenase: gnd2 (LEGAS_0931), gnd1 (LEGAS_1343).
NADP+ => NADPH. beta-D-Glucose 6-phosphate + NADP+ <=> D-Glucono-1,5-lactone 6-phosphate + NADPH + H+ (R02736, EC 1.1.1.363, 1.1.1.49). Catalysed by glucose-6-phosphate 1-dehydrogenase: zwf (LEGAS_0183).
